Pathway: Pyrimidine metabolism - Gymnodinialimonas ceratoperidinii
KEGG pathway gce00240
Organism: Gymnodinialimonas ceratoperidinii (Prokaryotes > Bacteria > Alphaproteobacteria > Gymnodinialimonas)
The steps and any description are KEGG's general ones. This genome's genes are matched to them by orthology.
Class: Metabolism > Nucleotide metabolism

Pyrimidine degradation, uracil => beta-alanine, thymine => 3-aminoisobutanoate (module M00046, complete in this genome):
1) Uracil <=> 5,6-Dihydrouracil. 5,6-Dihydrouracil + NAD+ <=> Uracil + NADH + H+ (R00977, EC 1.3.1.1). Catalysed by dihydropyrimidine dehydrogenase (NAD+) subunit PreT: KYE46_08865; dihydropyrimidine dehydrogenase (NAD+) subunit PreA: preA (KYE46_08870).
2) 5,6-Dihydrouracil <=> 3-Ureidopropionate. 5,6-Dihydrouracil + H2O <=> 3-Ureidopropionate (R02269, EC 3.5.2.2). Catalysed by dihydropyrimidinase: KYE46_03110, hydA (KYE46_08900).
3) 3-Ureidopropionate => beta-Alanine. 3-Ureidopropionate + H2O <=> beta-Alanine + CO2 + Ammonia (R00905, EC 3.5.1.6). Catalysed by beta-ureidopropionase / N-carbamoyl-L-amino-acid hydrolase: KYE46_08890, KYE46_14090.
4) New starting compound: Thymine <=> (R)-5,6-Dihydrothymine. (R)-5,6-Dihydrothymine + NAD+ <=> Thymine + NADH + H+ (R11026, EC 1.3.1.1). Catalysed by dihydropyrimidine dehydrogenase (NAD+) subunit PreT: KYE46_08865; dihydropyrimidine dehydrogenase (NAD+) subunit PreA: preA.
5) (R)-5,6-Dihydrothymine <=> (R)-3-Ureidoisobutyrate. (R)-5,6-Dihydrothymine + H2O <=> (R)-3-Ureidoisobutyrate (R03055, EC 3.5.2.2). Catalysed by dihydropyrimidinase: KYE46_03110, hydA.
6) (R)-3-Ureidoisobutyrate => (R)-3-Amino-2-methylpropanoate. (R)-3-Ureidoisobutyrate + H2O <=> (R)-3-Amino-2-methylpropanoate + CO2 + Ammonia (R04666, EC 3.5.1.6). Catalysed by beta-ureidopropionase / N-carbamoyl-L-amino-acid hydrolase: KYE46_08890, KYE46_14090.

Pyrimidine ribonucleotide biosynthesis, UMP => UDP/UTP,CDP/CTP (module M00052, complete in this genome):
1) UMP <=> UDP. ATP + UMP <=> ADP + UDP (R00158, EC 2.7.4.22). Catalysed by uridylate kinase: pyrH (KYE46_11030).
2) UDP <=> UTP. ATP + UDP <=> ADP + UTP (R00156, EC 2.7.4.6). Catalysed by nucleoside-diphosphate kinase: ndk (KYE46_12530).
3) UTP => CTP. ATP + UTP + Ammonia <=> ADP + Orthophosphate + CTP (R00571, EC 6.3.4.2). Catalysed by CTP synthase: KYE46_06730. Alternatively: ATP + UTP + L-Glutamine + H2O <=> ADP + Orthophosphate + CTP + L-Glutamate (R00573, EC 6.3.4.2). Catalysed by CTP synthase: KYE46_06730.
4) CTP <=> CDP. ATP + CDP <=> ADP + CTP (R00570, EC 2.7.4.6). Catalysed by nucleoside-diphosphate kinase: ndk.

De novo pyrimidine biosynthesis, glutamine (+ PRPP) => UMP (module M00051, partly present):
1) L-Glutamine => Carbamoyl phosphate. 2 ATP + L-Glutamine + HCO3- + H2O <=> 2 ADP + Orthophosphate + L-Glutamate + Carbamoyl phosphate (R00575, EC 6.3.5.5). Catalysed by carbamoyl-phosphate synthase large subunit: carB (KYE46_15175); carbamoyl-phosphate synthase small subunit: carA (KYE46_14505).
2) Carbamoyl phosphate => N-Carbamoyl-L-aspartate. Carbamoyl phosphate + L-Aspartate <=> Orthophosphate + N-Carbamoyl-L-aspartate (R01397, EC 2.1.3.2). Catalysed by aspartate carbamoyltransferase catalytic subunit: KYE46_03570.
3) N-Carbamoyl-L-aspartate <=> (S)-Dihydroorotate. (S)-Dihydroorotate + H2O <=> N-Carbamoyl-L-aspartate (R01993, EC 3.5.2.3). Catalysed by dihydroorotase: pyrC (KYE46_03560), pyrC (KYE46_12835).
4) (S)-Dihydroorotate <=> Orotate. (S)-Dihydroorotate + Quinone <=> Orotate + Hydroquinone (R01868, EC 1.3.5.2). Catalysed by dihydroorotate dehydrogenase: KYE46_07575.
5) Orotate + 5-Phospho-alpha-D-ribose 1-diphosphate <=> Orotidine 5'-phosphate. Orotidine 5'-phosphate + Diphosphate <=> Orotate + 5-Phospho-alpha-D-ribose 1-diphosphate (R01870, EC 2.4.2.10). Catalysed by orotate phosphoribosyltransferase: KYE46_12840.
6) Orotidine 5'-phosphate => UMP. Orotidine 5'-phosphate <=> UMP + CO2 (R00965, EC 4.1.1.23). Catalysed by orotidine-5'-phosphate decarboxylase: pyrF (KYE46_02925).

Pyrimidine deoxyribonucleotide biosynthesis, UDP => dTTP (module M00938, partly present):
1) UDP => dUDP. dUDP + Thioredoxin disulfide + H2O <=> Thioredoxin + UDP (R02018, EC 1.17.4.1). Catalysed by ribonucleoside-diphosphate reductase alpha chain: KYE46_11080, KYE46_15710.
2) dUDP <=> dUTP. ATP + dUDP <=> ADP + dUTP (R02331, EC 2.7.4.6). Catalysed by nucleoside-diphosphate kinase: ndk.
3) dUTP => dUMP. dUTP + H2O <=> dUMP + Diphosphate (R02100, EC 3.6.1.23). Catalysed by dUTP diphosphatase: dut (KYE46_04555).
4) dUMP => dTMP. 5,10-Methylenetetrahydrofolate + dUMP + NADPH + H+ <=> Tetrahydrofolate + dTMP + NADP+ (R06613, EC 2.1.1.148). Catalysed by thymidylate synthase (FAD): thyX (KYE46_15085).
5) dTMP => dTDP. ATP + dTMP <=> ADP + dTDP (R02094, EC 2.7.4.9). Catalysed by dTMP kinase: tmk (KYE46_14295).
6) dTDP <=> dTTP. ATP + dTDP <=> ADP + dTTP (R02093, EC 2.7.4.6). Catalysed by nucleoside-diphosphate kinase: ndk.

Deoxyribonucleotide biosynthesis, ADP/GDP/CDP/UDP => dATP/dGTP/dCTP/dUTP (module M00053, partly present):
1) ADP => dADP. dADP + Thioredoxin disulfide + H2O <=> Thioredoxin + ADP (R02017, EC 1.17.4.1). Catalysed by ribonucleoside-diphosphate reductase alpha chain: KYE46_11080, KYE46_15710.
2) dADP => dATP. ATP + dADP <=> ADP + dATP (R01137, EC 2.7.4.6). Catalysed by nucleoside-diphosphate kinase: ndk.
3) New starting compound: GDP => dGDP. dGDP + Thioredoxin disulfide + H2O <=> GDP + Thioredoxin (R02019, EC 1.17.4.1). Catalysed by ribonucleoside-diphosphate reductase alpha chain: KYE46_11080, KYE46_15710.
4) dGDP => dGTP. ATP + dGDP <=> ADP + dGTP (R01857, EC 2.7.4.6). Catalysed by nucleoside-diphosphate kinase: ndk.
5) New starting compound: CDP => dCDP. dCDP + Thioredoxin disulfide + H2O <=> Thioredoxin + CDP (R02024, EC 1.17.4.1). Catalysed by ribonucleoside-diphosphate reductase alpha chain: KYE46_11080, KYE46_15710.
6) dCDP <=> dCTP. ATP + dCDP <=> ADP + dCTP (R02326, EC 2.7.4.6). Catalysed by nucleoside-diphosphate kinase: ndk.
7) New starting compound: UDP => dUDP. Reaction R02018 (KYE46_11080, KYE46_15710), as in step 1 of module M00938.
8) dUDP <=> dUTP. Reaction R02331 (ndk), as in step 2 of module M00938.

Further reactions:
Uracil => UMP. UMP + Diphosphate <=> Uracil + 5-Phospho-alpha-D-ribose 1-diphosphate (R00966, EC 2.4.2.9). Catalysed by uracil phosphoribosyltransferase: upp (KYE46_07490).
UMP => Uridine. UMP + H2O <=> Uridine + Orthophosphate (R00963, EC 3.1.3.5). Catalysed by 5'/3'-nucleotidase: surE (KYE46_15155); 5'-nucleotidase / UDP-sugar diphosphatase: KYE46_07585.
Uracil <=> Pseudouridine 5'-phosphate. Uracil + D-Ribose 5-phosphate <=> Pseudouridine 5'-phosphate + H2O (R01055, EC 4.2.1.70). Catalysed by pseudouridylate synthase: KYE46_10345.
dUMP => dUDP. ATP + dUMP <=> ADP + dUDP (R02098, EC 2.7.4.9). Catalysed by dTMP kinase: tmk.
dUMP => Deoxyuridine. dUMP + H2O <=> Deoxyuridine + Orthophosphate (R02102, EC 3.1.3.5, 3.1.3.89). Catalysed by 5'/3'-nucleotidase: surE; 5'-nucleotidase: KYE46_02545; 5'-nucleotidase / UDP-sugar diphosphatase: KYE46_07585.
Deoxyuridine => dUMP. ATP + Deoxyuridine <=> ADP + dUMP (R02099, EC 2.7.1.21). Catalysed by thymidine kinase: KYE46_06035.
Deoxyuridine <=> Uracil. Deoxyuridine + Orthophosphate <=> Uracil + 2-Deoxy-D-ribose 1-phosphate (R02484, EC 2.4.2.4). Catalysed by thymidine phosphorylase: KYE46_07475.
dTMP => Thymidine. dTMP + H2O <=> Thymidine + Orthophosphate (R01569, EC 3.1.3.5, 3.1.3.89). Catalysed by 5'/3'-nucleotidase: surE; 5'-nucleotidase: KYE46_02545; 5'-nucleotidase / UDP-sugar diphosphatase: KYE46_07585.
Thymidine => dTMP. ATP + Thymidine <=> ADP + dTMP (R01567, EC 2.7.1.21). Catalysed by thymidine kinase: KYE46_06035.
Thymidine <=> Thymine + 2-Deoxy-D-ribose 1-phosphate. Thymidine + Orthophosphate <=> Thymine + 2-Deoxy-D-ribose 1-phosphate (R01570, EC 2.4.2.4). Catalysed by thymidine phosphorylase: KYE46_07475.
dTTP => dTMP. dTTP + H2O <=> dTMP + Diphosphate (R11323, EC 3.6.1.9, 3.6.1.-). Catalysed by nucleoside triphosphate diphosphatase: mazG (KYE46_10585); nucleoside triphosphate pyrophosphatase: KYE46_01685, KYE46_07960.
UTP => UMP. UTP + H2O <=> UMP + Diphosphate (R00662, EC 3.6.1.9, 3.6.1.-). Catalysed by nucleoside triphosphate diphosphatase: mazG; nucleoside triphosphate pyrophosphatase: KYE46_01685, KYE46_07960.
CTP => CMP. CTP + H2O <=> CMP + Diphosphate (R00515, EC 3.6.1.9, 3.6.1.-). Catalysed by nucleoside triphosphate diphosphatase: mazG; nucleoside triphosphate pyrophosphatase: KYE46_01685, KYE46_07960.
CMP => Cytidine. CMP + H2O <=> Cytidine + Orthophosphate (R00511, EC 3.1.3.5). Catalysed by 5'/3'-nucleotidase: surE; 5'-nucleotidase / UDP-sugar diphosphatase: KYE46_07585.
CMP <=> CDP. ATP + CMP <=> ADP + CDP (R00512, EC 2.7.4.25). Catalysed by CMP/dCMP kinase: KYE46_16790.
dCMP => Deoxycytidine. dCMP + H2O <=> Deoxycytidine + Orthophosphate (R01664, EC 3.1.3.5, 3.1.3.89). Catalysed by 5'/3'-nucleotidase: surE; 5'-nucleotidase: KYE46_02545; 5'-nucleotidase / UDP-sugar diphosphatase: KYE46_07585.
dCMP <=> dCDP. ATP + dCMP <=> ADP + dCDP (R01665, EC 2.7.4.25). Catalysed by CMP/dCMP kinase: KYE46_16790.
2'-Deoxy-5-hydroxymethylcytidine-5'-diphosphate => 2'-Deoxy-5-hydroxymethylcytidine-5'-triphosphate. 2'-Deoxy-5-hydroxymethylcytidine-5'-diphosphate + ATP <=> 2'-Deoxy-5-hydroxymethylcytidine-5'-triphosphate + ADP (R00139, EC 2.7.4.6). Catalysed by nucleoside-diphosphate kinase: ndk.
Deoxycytidine => Deoxyuridine. Deoxycytidine + H2O <=> Deoxyuridine + Ammonia (R02485, EC 3.5.4.5). Catalysed by cytidine deaminase: KYE46_07470.
dCTP => dUTP. dCTP + H2O <=> dUTP + Ammonia (R02325, EC 3.5.4.13). Catalysed by dCTP deaminase: KYE46_12720.
Cytidine => Uridine. Cytidine + H2O <=> Uridine + Ammonia (R01878, EC 3.5.4.5). Catalysed by cytidine deaminase: KYE46_07470.
2',3'-Cyclic UMP => 3'-UMP. 2',3'-Cyclic UMP + H2O <=> 3'-UMP (R03538, EC 3.1.4.16). Catalysed by 2',3'-cyclic-nucleotide 2'-phosphodiesterase / 3'-nucleotidase: KYE46_03755, KYE46_10515; 2',3'-cyclic-nucleotide 2'-phosphodiesterase: KYE46_05770.
3'-UMP => Uridine. 3'-UMP + H2O <=> Uridine + Orthophosphate (R01877, EC 3.1.3.6). Catalysed by 2',3'-cyclic-nucleotide 2'-phosphodiesterase / 3'-nucleotidase: KYE46_03755, KYE46_10515; 5'/3'-nucleotidase: surE.
2',3'-Cyclic CMP => 3'-CMP. 2',3'-Cyclic CMP + H2O <=> 3'-CMP (R03929, EC 3.1.4.16). Catalysed by 2',3'-cyclic-nucleotide 2'-phosphodiesterase / 3'-nucleotidase: KYE46_03755, KYE46_10515; 2',3'-cyclic-nucleotide 2'-phosphodiesterase: KYE46_05770.
3'-CMP => Cytidine. 3'-CMP + H2O <=> Cytidine + Orthophosphate (R02370, EC 3.1.3.6). Catalysed by 2',3'-cyclic-nucleotide 2'-phosphodiesterase / 3'-nucleotidase: KYE46_03755, KYE46_10515; 5'/3'-nucleotidase: surE.

Modules complete in this genome:
Pyrimidine degradation, uracil => beta-alanine, thymine => 3-aminoisobutanoate (M00046)
Pyrimidine ribonucleotide biosynthesis, UMP => UDP/UTP,CDP/CTP (M00052)
